Gut microbiome atlas model msp_1180: genome-scale metabolic model of unclassified RF39 Mollicutes (metagenomic species pangenome msp_1180)
An automatically built model of a metagenomic species pangenome from the Human Gut Microbiome Atlas. It has no gene rules.

The model has 1125 reactions, 1216 metabolites and 0 genes. Metabolites by compartment: cytosol 1085, boundary 130, extracellularC 1.
The model file names no subsystems; reactions are grouped by the subsystem or pathway that their identifiers have in BiGG, VMH, KEGG or MetaCyc, so a group may be only a fragment of its pathway.

Subsystems (reactions, genes):
- Reactions with no subsystem: 332, 0
- Transport: 141, 0
- Exchange and demand reactions: 121, 0
- Purine metabolism: 47, 0
- Pyrimidine metabolism: 40, 0
- Porphyrin and chlorophyll metabolism: 20, 0
- Fatty acid biosynthesis: 19, 0
- Galactose metabolism: 17, 0
- Aminoacyl-tRNA biosynthesis: 17, 0
- Cysteine and methionine metabolism: 16, 0
- One carbon pool by folate: 15, 0
- Peptidoglycan biosynthesis: 14, 0
- Glycine, serine and threonine metabolism: 13, 0
- Valine, leucine and isoleucine degradation: 12, 0
- Amino sugar and nucleotide sugar metabolism: 11, 0
- Nicotinate and nicotinamide metabolism: 11, 0
- Glycerophospholipid metabolism: 11, 0
- Pentose phosphate pathway: 11, 0
- Glycolysis / Gluconeogenesis: 10, 0
- Starch and sucrose metabolism: 10, 0
- Alanine, aspartate and glutamate metabolism: 10, 0
- Phenylalanine, tyrosine and tryptophan biosynthesis: 10, 0
- Terpenoid backbone biosynthesis: 9, 0
- Lysine biosynthesis: 8, 0
- Thiamine metabolism: 8, 0
- Glycerolipid metabolism: 8, 0
- Primary bile acid biosynthesis: 8, 0
- Arginine and proline metabolism: 7, 0
- Valine, leucine and isoleucine biosynthesis: 7, 0
- Pantothenate and CoA biosynthesis: 6, 0
- Ubiquinone and other terpenoid-quinone biosynthesis: 6, 0
- Fatty acid elongation: 6, 0
- Pyruvate metabolism: 5, 0
- Phenylalanine metabolism: 5, 0
- Propanoate metabolism: 5, 0
- Butanoate metabolism: 5, 0
- Folate biosynthesis: 4, 0
- Glyoxylate and dicarboxylate metabolism: 4, 0
- Histidine metabolism: 4, 0
- Steroid hormone biosynthesis: 4, 0
- Drug metabolism - other enzymes: 4, 0
- Riboflavin metabolism: 3, 0
- Vitamin B6 metabolism: 3, 0
- Taurine and hypotaurine metabolism: 3, 0
- D-Glutamine and D-glutamate metabolism: 3, 0
- Glutathione metabolism: 3, 0
- Citrate cycle (TCA cycle): 3, 0
- Fructose and mannose metabolism: 3, 0
- Sphingolipid metabolism: 3, 0
- Lipopolysaccharide biosynthesis: 3, 0
- Selenocompound metabolism: 3, 0
- alpha-Linolenic acid metabolism: 3, 0
- Pentose and glucuronate interconversions: 2, 0
- D-Alanine metabolism: 2, 0
- Synthesis and degradation of ketone bodies: 2, 0
- Lysine degradation: 2, 0
- Sulfur metabolism: 2, 0
- Methane metabolism: 2, 0
- Carbon fixation in photosynthetic organisms: 2, 0
- L-idonate degradation: 2, 0
- Streptomycin biosynthesis: 2, 0
- Cyanoamino acid metabolism: 2, 0
- Benzoate degradation: 2, 0
- Fatty Acid Degradation: 2, 0
- Phosphonate and phosphinate metabolism: 2, 0
- Phenylpropanoid biosynthesis: 2, 0
- Limonene and pinene degradation: 2, 0
- Arachidonic acid metabolism: 2, 0
- Biosynthesis of unsaturated fatty acids: 2, 0
- (aminomethyl)phosphonate degradation: 1, 0
- Tropane, piperidine and pyridine alkaloid biosynthesis: 1, 0
- pyruvate fermentation to acetate and lactate I: 1, 0
- superoxide radicals degradation: 1, 0
- superpathway of chorismate metabolism: 1, 0
- S-methyl-5-thio-alpha-D-ribose 1-phosphate degradation II: 1, 0
- beta-alanine biosynthesis II: 1, 0
- choline-O-sulfate degradation: 1, 0
- Nitrogen metabolism: 1, 0
- succinoglycan biosynthesis: 1, 0
- sedoheptulose bisphosphate bypass: 1, 0
- homospermidine biosynthesis: 1, 0
- L-lysine biosynthesis I: 1, 0
- Tyrosine metabolism: 1, 0
- beta-Alanine metabolism: 1, 0
- superpathway of seleno-compound metabolism: 1, 0
- D-Arginine and D-ornithine metabolism: 1, 0
- lactose degradation II: 1, 0
- Aminobenzoate degradation: 1, 0
- Chlorocyclohexane and chlorobenzene degradation: 1, 0
- Styrene degradation: 1, 0
- poly(ribitol phosphate) wall teichoic acid biosynthesis I (B. subtilis): 1, 0
- unsaturated, even numbered fatty acid beta-oxidation: 1, 0
- Biosynthesis of ansamycins: 1, 0
- long-chain fatty acid activation: 1, 0
- Glycosphingolipid biosynthesis - ganglio series: 1, 0
- Penicillin and cephalosporin biosynthesis: 1, 0
- UREA CYCLE: 1, 0
- vancomycin resistance I: 1, 0
- Geraniol degradation: 1, 0
- enterobacterial common antigen biosynthesis: 1, 0
- superpathway of fatty acid biosynthesis II (plant): 1, 0
- superpathway of phospholipid biosynthesis I (bacteria): 1, 0
- Drug metabolism - cytochrome P450: 1, 0
- ketogluconate metabolism: 1, 0
- ATP biosynthesis: 1, 0
- L-leucine degradation I: 1, 0

Biomass reaction Biomass_Bacteria: 54.613 H2O + 59.98 ATP + 0.001787 NAD + 4.5e-05 NADH + 0.000335 NADPH + 0.000112 NADP + 0.000168 CoA + 0.01128 NH3 + 0.000223 FAD + 0.000223 Pyridoxal phosphate + 0.000223 S-Adenosyl-L-methionine + 0.000279 Acetyl-CoA + 0.2557 L-Glutamate + 0.000223 Heme + 0.003008 Mn2+ + 0.5953 Glycine + 0.003008 Zn2+ + 0.4991 L-Alanine + 0.2091 GTP + 0.3334 L-Lysine + 0.2342 L-Aspartate + 0.000223 GSH + 0.00376 Sulfate + 0.2874 L-Arginine + 0.1298 CTP + 0.2557 L-Glutamine + 0.2097 L-Serine + 0.000223 TPP + 0.003008 Cu2+ + 0.1493 L-Methionine + 0.1401 UTP + 0.004512 Ca2+ + 0.05523 L-Tryptophan + 0.18 L-Phenylalanine + 0.134 L-Tyrosine + 3.1e-05 Malonyl-CoA + 9.8e-05 Succinyl-CoA + 0.08899 L-Cysteine + 0.000223 Tetrahydrofolate + 0.004512 Cl- + 0.4378 L-Leucine + 0.02481 dATP + 0.03327 Putrescine + 0.0921 L-Histidine + 0.000223 5-10-Methylenetetrahydrofolate + 0.2148 L-Proline + 0.2342 L-Asparagine + 0.003008 Co2+ + 0.4119 L-Valine + 0.2465 L-Threonine + 0.000223 10-Formyltetrahydrofolate + 0.000223 Chorismate + 0.000223 Riboflavin + 0.02561 dGTP + 0.007519 Mg + 0.006744 Spermidine + 0.2823 L-Isoleucine + 0.000223 5-Methyltetrahydrofolate + 0.02561 dCTP + 0.02481 TTP + 0.000223 Siroheme + 5.5e-05 Bactoprenyl diphosphate + 0.006767 Fe2+ + 0.006767 fe3 + 0.001345 two linked disacharide tripeptide murein units (uncrosslinked, middle of chain) + 0.000605 two disacharide linked murein units, tripeptide crosslinked tetrapeptide (A2pm->D-ala) (middle of chain) + 0.005381 two linked disacharide tetrapeptide murein units (uncrosslinked, middle of chain) + 0.005448 two disacharide linked murein units, tetrapeptide corsslinked tetrapeptide (A2pm->D-ala) (middle of chain) + 0.000673 three disacharide linked murein units (tetrapeptide crosslinked tetrapeptide (A2pm->D-ala) & tetrapeptide corsslinked tetrapeptide (A2pm->D-ala)) (middle of chain) => 59.81 ADP + 58.8062 Phosphate + 0.7498 PPi + 59.81 H+ + Biomass